S-adenosyl-L-methionine biosynthesis in Pseudochrobactrum asaccharolyticum

Class: Amino-acid biosynthesis. Proteins placed by automatic annotation (unreviewed entries).

Other members. Genes: DFR47_102518 (A0A366E7G2)
